Exchange and demand reactions in Dechloromonas aromatica RCB
Subsystem of EMBL GEMs Dechloromonas aromatica RCB, a genome-scale metabolic model of Dechloromonas aromatica RCB. It holds 144 reactions.

Boundary reactions, extracellular space, both ways: D-Glucose; H2O; H+; 2-Phosphoglycolate; D-Glycerate 2-phosphate; L-Leucine; 3 Hydroxyphenylacetic acid; 3-Methylbutanoic acid; L-alanine-D-glutamate-meso-2,6-diaminoheptanedioate; 3-Phospho-D-glycerate; L-Alanine; 4-Hydroxy-L-threonine; Chloride; L-alanine-D-glutamate-meso-2,6-diaminoheptanedioate-D-alanine; L-Arabinose; Acetaldehyde; Acetate; Cis-Aconitate; Phosphate; Ammonium; L-Malate; D-Alanyl-D-alanine; L-Cysteine; L-Threonine; D Arabinose; Aerobactin minus Fe3; Aerobactin; Fe3+; L-Lysine; L-Aspartate; Arsenite; Arsenate; Potassium; Cellobiose; Methanol; Butyrate (n-C4:0); Benzoate; Calcium; 1,5-Diaminopentane; Magnesium; Mn2+; Co2+; Zinc; Succinate; Formate; CO2; Cu2+; Cyanate; O2; L-Cystathionine; L-Glutamate; Decanoate (n-C10:0); Dodecanoate (n-C12:0); D-Lactate; Deoxyribose; D-Galacturonate; Hexadecanoate (n-C16:0); Hexadecenoate (n-C16:1); Octadecanoate (n-C18:0); Octadecenoate (n-C18:1); Tetradecanoate (n-C14:0); Ethanolamine; Ethanol; H2; Formaldehyde; Fe2+; Enterochelin; Fe-enterobactin; Formamide; D-Fructose; Fumarate; Sn-Glycero-3-phosphoethanolamine; Glycerophosphoglycerol; Reduced glutathione; D-Glucuronate; Glycerol 3-phosphate; Glycolate; Glycerol; 4-Amino-4-deoxy-L-arabinose modified core oligosaccharide lipid A (G. metallireducens, variant 1); Oxidized glutathione; Hydrogen peroxide; Guanine; Hydrogen sulfide; 3-hydroxycinnamic acid; 4-Hydroxyphenylacetate; 3-(3-hydroxy-phenyl)propionate; Hypoxanthine; Hexanoate (n-C6:0); Taurine; Isobutyrate; Isocitrate; L-Isoleucine; Myo-Inositol; KDO(2)-lipid IV(A); L-alanine-L-glutamate; KDO(2)-lipid (A); L-Lactate; D-Malate; D-Mannose; Melibiose; Molybdate; M-Xylene; Nitrogen; Nitrite; Nitrate; Oxaloacetate; Undecaprenyl diphosphate galactose-rhamnose-mannose-abequose-acetyl; Octanoate (n-C8:0); Orotate; Phenylacetic acid; (R)-Pantothenate; Propionate (n-C3:0); Phenylpropanoate; L-Prolinylglycine; Putrescine; P-methyltoluene; Pyruvate; Quinate; Sulfate; Urate; L-Valine; Raffinose; Spermidine; Urea; Salmochelin-S4-Fe-III; Salmochelin-S4; D-Sorbitol; Sulfite; Sulfur; Tetrathionate; Toluene; Trehalose; Thiosulfate; Tetradecenoate (n-C14:1); Xanthine; Xanthosine.
Boundary reactions, cytosol, leaves the system: 2-Octaprenyl-6-hydroxyphenol; P-Cresol; 4-Hydroxy-benzyl alcohol; 5'-deoxyribose; Bis-molybdopterin guanine dinucleotide; Heme O; Lipoate (protein bound); Siroheme.